L-lysine biosynthesis via DAP pathway in Streptococcus sanguinis SK36

Class: Amino-acid biosynthesis. Proteins placed by automatic annotation (unreviewed entries).

Sub-pathway: (S)-tetrahydrodipicolinate from L-aspartate
Step 1 of 4: aspartate kinase (EC 2.7.2.4). Genes: lysC (SSA_1943, A3CQ63)
  L-aspartate + ATP = 4-phospho-L-aspartate + ADP [RHEA:23776]
Step 2 of 4: aspartate-semialdehyde dehydrogenase (EC 1.2.1.11). Genes: asd (SSA_1194, A3CN44)
  L-aspartate 4-semialdehyde + phosphate + NADP(+) = 4-phospho-L-aspartate + NADPH + H(+) [RHEA:24284]
